Escherichia coli O157:H7 CFSAN076619

Carbohydrate-active enzymes of this genome, by CAZy family (locus or protein name [GenBank protein]).
Taxonomy ID: 83334
Lineage: cellular organisms; Bacteria; Pseudomonadati; Pseudomonadota; Gammaproteobacteria; Enterobacterales; Enterobacteriaceae; Escherichia; Escherichia coli
Glycoside Hydrolases (GH) in 51 proteins; GlycosylTransferases (GT) in 47 proteins; Carbohydrate Esterases (CE) in 6 proteins; Carbohydrate-Binding Modules (CBM) in 8 proteins

GH1 (2): GIX96_17300 [QGG87000.1]; GIX96_16275 (AscB) [QGG86821.1]
GH2 (2): GIX96_18190 (EbgA) [QGG87156.1]; GIX96_00965 [QGG84092.1]
GH3 (2): GIX96_05940 (NagZ) [QGG84980.1]; GIX96_13385 (BglX) [QGG86294.1]
GH4 (3): GIX96_21540 [QGG87787.1]; GIX96_10440 [QGG85769.1]; GIX96_23825 (MelA) [QGG88195.1]
GH8 (1): GIX96_20485 (BcsZ) [QGG87590.1]
GH13 (3): GIX96_11430 (AmyA) [QGG85952.1]; GIX96_24440 (TreC) [QGG88308.1]; GIX96_20715 (MalS) [QGG87632.1]
GH23 (4): GIX96_25115 (SltY) [QGG88428.1]; GIX96_06585 (EmtA) [QGG85102.1]; GIX96_15465 (MltF) [QGG86683.1]; GIX96_17635 (MltC) [QGG88812.1]
GH23+CBM50+CBM50 (1): GIX96_00055 (MltD) [QGG83936.1]
GH24 (8): GIX96_04520 [QGG84736.1]; GIX96_11785 [QGG86014.1]; GIX96_03145 [QGG84486.1]; GIX96_07100 [QGG85189.1]; GIX96_08045 [QGG85345.1]; GIX96_13125 [QGG86242.1]; GIX96_09145 [QGG85548.1]; GIX96_09485 [QGG85600.1]
GH25 (1): GIX96_12835 [QGG86190.1]
GH31 (2): GIX96_22525 (YihQ) [QGG87959.1]; GIX96_21115 (YicI) [QGG87710.1]
GH32 (1): GIX96_14515 [QGG86506.1]
GH37 (2): GIX96_06640 (TreA) [QGG85113.1]; GIX96_20425 (TreF) [QGG87579.1]
GH63 (1): GIX96_18210 [QGG87160.1]
GH65 (1): GIX96_07690 (YcjT) [QGG85283.1]
GH73 (1): GIX96_05810 (FlgJ) [QGG84954.1]
GH77 (1): GIX96_19755 (MalQ) [QGG87449.1]
GH102 (1): GIX96_16770 (MltA) [QGG86912.1]
GH103 (1): GIX96_16200 (MltB) [QGG86808.1]
GH104 (2): GIX96_12655 [QGG86155.1]; GIX96_06265 [QGG85041.1]
GH127 (1): GIX96_20745 [QGG87637.1]
GH186 (2): GIX96_05650 (MdoG) [QGG88679.1]; GIX96_08370 [QGG85405.1]
GHnc (4): GIX96_20710 [QGG87631.1]; GIX96_16980 [QGG86948.1]; GIX96_21330 (EtgA) [QGG87749.1]; GIX96_05885 (YceG) [QGG84969.1]
GT1 (1): GIX96_05395 [QGG84885.1]
GT2 (10): GIX96_20495 (BcsA) [QGG87592.1]; GIX96_14005 (ArnC) [QGG86410.1]; GIX96_20920 (WaaH) [QGG87672.1]; GIX96_12315 [QGG86097.1]; GIX96_12305 [QGG86095.1]; GIX96_12390 (WcaE) [QGG86111.1]; GIX96_20125 [QGG87522.1]; GIX96_04930 (PgaC) [QGG84807.1]; GIX96_12410 (WcaA) [QGG86115.1]; GIX96_05655 (MdoH) [QGG84925.1]
GT4 (6): GIX96_20960 [QGG87680.1]; GIX96_12290 [QGG86092.1]; GIX96_12365 (WcaI) [QGG86107.1]; GIX96_20985 [QGG87685.1]; GIX96_12335 (WcaL) [QGG86101.1]; GIX96_26550 [QGG88926.1]
GT5 (1): GIX96_19835 (GlgA) [QGG87465.1]
GT8 (2): GIX96_20975 (WaaO) [QGG87683.1]; GIX96_20965 [QGG87681.1]
GT9 (3): GIX96_20950 (RfaC) [QGG87678.1]; GIX96_20945 (RfaF) [QGG87677.1]; GIX96_20990 (RfaQ) [QGG87686.1]
GT19 (1): GIX96_26080 (LpxB) [QGG88607.1]
GT20 (1): GIX96_11270 (OtsA) [QGG85925.1]
GT26 (1): GIX96_22095 (RffM) [QGG87885.1]
GT28 (1): GIX96_25635 (MurG) [QGG88522.1]
GT30 (1): GIX96_20995 [QGG87687.1]
GT35 (2): GIX96_19760 (MalP) [QGG87450.1]; GIX96_19830 [QGG87464.1]
GT44 (3): GIX96_17725 [QGG87073.1]; GIX96_26195 (ToxB) [QGG88869.1]; GIX96_17730 (fragment) [QGG87074.1]
GT51 (4): GIX96_18860 (MtgA) [QGG87282.1]; GIX96_19655 (MrcA) [QGG87429.1]; GIX96_25920 (MrcB) [QGG88577.1]; GIX96_15270 (PbpC) [QGG86645.1]
GT56 (1): GIX96_22085 (RffT) [QGG87883.1]
GT83 (1): GIX96_14020 (ArnT) [QGG86413.1]
GT119 (2): GIX96_02335 (MrdB) [QGG84353.1]; GIX96_25630 (FtsW) [QGG88521.1]
GT120 (1): GIX96_22090 (WzyE) [QGG87884.1]
GT121 (1): GIX96_20955 (RfaL) [QGG87679.1]
GTnc (4): GIX96_01970 (NrfB) [QGG84283.1]; GIX96_12400 (WcaC) [QGG86113.1]; GIX96_03270 (Nleb2) [QGG84510.1]; GIX96_17710 (NleB) [QGG87071.1]
CE4+GH153 (1): GIX96_04935 (PgaB) [QGG84808.1]
CE8 (1): GIX96_03030 [QGG84467.1]
CE9 (2): GIX96_18480 (NagA) [QGG87213.1]; GIX96_02525 (NagA) [QGG84380.1]
CE11 (1): GIX96_25665 (LpxC) [QGG88528.1]
CEnc (1): GIX96_24685 [QGG88853.1]
CBM34+GH13 (1): GIX96_01245 (MalZ) [QGG84146.1]
CBM48+GH13 (2): GIX96_19845 (GlgX) [QGG87467.1]; GIX96_19850 (GlgB) [QGG87468.1]
CBM50 (4): GIX96_16395 (NlpD) [QGG86844.1]; GIX96_16015 (KbP) [QGG86776.1]; GIX96_11075 (MepM) [QGG85890.1]; GIX96_17115 [QGG86966.1]